MapMan bin: DNA damage response > homologous recombination repair (HR) > Smc5-Smc6 complex > NSE2-SMC5-SMC6 subcomplex > SUMO-ligase component HYP2/NSE2
Species: Oryza alta
Database: MapMan bin assignment (PLAZA 5.0)
Identifier: 14.3.6.1.3
Parent bin: DNA damage response > homologous recombination repair (HR) > Smc5-Smc6 complex > NSE2-SMC5-SMC6 subcomplex

Genes assigned to this bin (2):
- GWHGAZTO085106
- GWHGAZTO036178
